Organism: Hydrogenoanaerobacterium saccharovorans. Proteins placed by automatic annotation (unreviewed entries).

Other members. Genes: lspA (SAMN05216180_0710, A0A1H7ZIV5)

Pathway: lipoprotein biosynthesis (signal peptide cleavage) (protein modification) in Hydrogenoanaerobacterium saccharovorans.
